# Nicotinate and nicotinamide metabolism - Quillaja saponaria (soapbark tree)
KEGG pathway qsa00760
Organism: Quillaja saponaria (soapbark tree) (Eukaryotes > Plants > Eudicots > Quillaja family)
Derived from the reference map by orthology, which does not show that the pathway is active here.
Class: Metabolism > Metabolism of cofactors and vitamins

## NAD biosynthesis, aspartate => quinolinate => NAD (module M00115, complete in this genome)
Step 1: L-Aspartate => Iminoaspartate. L-Aspartate + Oxygen <=> Iminoaspartate + Hydrogen peroxide (R00481, EC 1.4.3.16). Catalysed by L-aspartate oxidase: O6P43_004619.
Step 2: Iminoaspartate => Quinolinate. Quinolinate + 2 H2O + Orthophosphate <=> Iminoaspartate + Glycerone phosphate (R04292, EC 2.5.1.72). Catalysed by quinolinate synthase: O6P43_022643.
Step 3: Quinolinate => Nicotinate D-ribonucleotide. Nicotinate D-ribonucleotide + Diphosphate + CO2 <=> Quinolinate + 5-Phospho-alpha-D-ribose 1-diphosphate (R03348, EC 2.4.2.19). Catalysed by nicotinate-nucleotide pyrophosphorylase (carboxylating): O6P43_025820.
Step 4: Nicotinate D-ribonucleotide <=> Deamino-NAD+. ATP + Nicotinate D-ribonucleotide <=> Diphosphate + Deamino-NAD+ (R03005, EC 2.7.7.1, 2.7.7.18). Catalysed by nicotinamide mononucleotide adenylyltransferase: O6P43_013543, O6P43_021311.
Step 5: Deamino-NAD+ => NAD+. ATP + Deamino-NAD+ + L-Glutamine + H2O <=> AMP + Diphosphate + NAD+ + L-Glutamate (R00257, EC 6.3.5.1). Catalysed by NAD+ synthase (glutamine-hydrolysing): O6P43_024073.

## Further reactions
  Nicotinate D-ribonucleotide <=> Nicotinate. Nicotinate D-ribonucleotide + Diphosphate + ADP + Orthophosphate <=> Nicotinate + 5-Phospho-alpha-D-ribose 1-diphosphate + ATP + H2O + H+ (R01724, EC 6.3.4.21). Catalysed by nicotinate phosphoribosyltransferase: O6P43_024623, O6P43_033832.
  Nicotinate D-ribonucleotide => Nicotinate D-ribonucleoside. Nicotinate D-ribonucleotide + H2O <=> Nicotinate D-ribonucleoside + Orthophosphate (R03346, EC 3.1.3.5, 3.1.3.-). Catalysed by 5'/3'-nucleotidase: O6P43_027601, O6P43_018328, O6P43_002741, O6P43_003372, O6P43_021574; pyrimidine and pyridine-specific 5'-nucleotidase: O6P43_007340, O6P43_010942.
  Nicotinate D-ribonucleoside => Nicotinate. Nicotinate D-ribonucleoside + H2O <=> Nicotinate + D-Ribose (R10046, EC 3.2.2.3). Catalysed by uridine nucleosidase: O6P43_025539, O6P43_009550, O6P43_005922.
  Deamino-NAD+ => Nicotinate D-ribonucleotide. Deamino-NAD+ + H2O <=> AMP + Nicotinate D-ribonucleotide (R03004, EC 3.6.1.22, 3.6.1.9). Catalysed by ectonucleotide pyrophosphatase/phosphodiesterase family member 1/3: O6P43_003901; NAD+ diphosphatase: O6P43_023064; ADP-ribose/NAD+ diphosphatase: O6P43_012046, O6P43_013545, O6P43_020712, O6P43_014460, O6P43_031382.
  NAD+ => Nicotinamide D-ribonucleotide. NAD+ + H2O <=> AMP + Nicotinamide D-ribonucleotide (R00103, EC 3.6.1.22, 3.6.1.9). Catalysed by ectonucleotide pyrophosphatase/phosphodiesterase family member 1/3: O6P43_003901; NAD+ diphosphatase: O6P43_023064; ADP-ribose/NAD+ diphosphatase: O6P43_012046, O6P43_013545, O6P43_020712, O6P43_014460, O6P43_031382.
  Nicotinamide D-ribonucleotide <=> NAD+. ATP + Nicotinamide D-ribonucleotide <=> Diphosphate + NAD+ (R00137, EC 2.7.7.1, 2.7.7.18). Catalysed by nicotinamide mononucleotide adenylyltransferase: O6P43_013543, O6P43_021311.
  NAD+ => NADP+. ATP + NAD+ <=> ADP + NADP+ (R00104, EC 2.7.1.23). Catalysed by NAD+ kinase: O6P43_001096, O6P43_029235, O6P43_019789, O6P43_013937.
  NAD+ => Nicotinamide. NAD+ + Histone N6-acetyl-L-lysine + H2O <=> Nicotinamide + Histone-L-lysine + O-Acetyl-ADP-ribose + H+ (R10633, EC 2.3.1.286). Catalysed by NAD-dependent protein deacetylase/lipoamidase sirtuin 4: O6P43_030234; NAD-dependent protein deacetylase sirtuin 6: O6P43_021309.
  NAD+ => Nicotinamide. NAD+ + Protein N6-acetyl-L-lysine + H2O <=> Nicotinamide + Protein lysine + O-Acetyl-ADP-ribose + H+ (R10634, EC 2.3.1.286). Catalysed by NAD-dependent protein deacetylase/lipoamidase sirtuin 4: O6P43_030234; NAD-dependent protein deacetylase sirtuin 6: O6P43_021309.
  Nicotinamide D-ribonucleotide => Nicotinamide-beta-riboside. Nicotinamide D-ribonucleotide + H2O <=> Nicotinamide-beta-riboside + Orthophosphate (R02323, EC 3.1.3.5, 3.1.3.-). Catalysed by 5'/3'-nucleotidase: O6P43_027601, O6P43_018328, O6P43_002741, O6P43_003372, O6P43_021574; pyrimidine and pyridine-specific 5'-nucleotidase: O6P43_007340, O6P43_010942.
  Nicotinamide-beta-riboside => Nicotinamide. Nicotinamide-beta-riboside + H2O <=> Nicotinamide + D-Ribose (R01273, EC 3.2.2.3). Catalysed by uridine nucleosidase: O6P43_025539, O6P43_009550, O6P43_005922.

## Modules complete in this genome
  NAD biosynthesis, aspartate => quinolinate => NAD (M00115)
